Organism: Candidatus Accumulibacter aalborgensis. Proteins placed by automatic annotation (unreviewed entries).

Sub-pathway: L-cysteine from L-serine
Step 2 of 2: cysteine synthase (EC 2.5.1.47). Genes: cysK (ACCAA_1010006, A0A1A8XGB3), cysM (ACCAA_200015, A0A1A8XJA3)
  O-acetyl-L-serine + hydrogen sulfide = L-cysteine + acetate [RHEA:14829]

Pathway: L-cysteine biosynthesis (amino-acid biosynthesis) in Candidatus Accumulibacter aalborgensis.
